Gut microbiome atlas model msp_0382: Reactions with no subsystem (part 2 of 3)
Organism: unclassified Lachnospiraceae (metagenomic species pangenome msp_0382)
481 reactions.

reaction | equation | compartment | EC | gene rule | PMID
myristoyl-1-acylglycerol-3-phosphate O-acyltransferase | Myristoyl-CoA + 1-tetradecanoyl-sn-glycerol 3-phosphate → CoA + 1,2-ditetradecanoyl-sn-glycerol 3-phosphate | cytosol | 2.3.1.51 | - | -
fatty-acid-CoA ligase (octadecenoate transport via vectoral Co-A coupling) | ATP + CoA + H+ + octadecenoate → PPi + AMP + Octadecenoyl-CoA | cytosol | 6.2.1.3 | - | -
Lysophospholipase L1 (2-acylglycerophosphotidate, n-C14:1) (periplasm) | H2O + 1-tetradec-7-enoyl-sn-glycerol 3-phosphate → H+ + Glycerol-3-phosphate + tetradecenoate | cytosol | 3.1.1.5 | - | -
fatty-acid-CoA ligase (tetradecenoate transport via vectoral Co-A coupling) | ATP + CoA + H+ + tetradecenoate → PPi + AMP + Tetradecenoyl-CoA | cytosol | 6.2.1.3 | - | -
1-tetradecanoyl-sn-glycerol 3-phosphate O-acyltransferase (n-C12:0) | Dodecanoyl-ACP + 1-dodecanoyl-sn-glycerol 3-phosphate → ACP + 1,2-didodecanoyl-sn-glycerol 3-phosphate | cytosol | 2.3.1.51 | - | -
Lysophospholipase L1 (2-acylglycerophosphotidate, n-C12:0) (periplasm) | H2O + 1-dodecanoyl-sn-glycerol 3-phosphate → H+ + Glycerol-3-phosphate + ddca | cytosol | 3.1.1.5 | - | -
fatty-acid-CoA ligase (dodecanoate transport via vectoral Co-A coupling) | ATP + CoA + H+ + ddca → PPi + AMP + Lauroyl-CoA | cytosol | 6.2.1.3 | - | -
Glycerone phosphate phosphohydrolase (alkaline optimum) | H2O + Glycerone-phosphate → Phosphate + H+ + Glycerone | cytosol | 3.1.3.1 | - | -
D-Galactose:NAD+ 1-oxidoreductase | NADH + Dulcose → NAD + 3 H+ + Galactose | cytosol | 1.1.1.21 | - | -
aldose-1-epimerase | beta D-Galactose ⇌ Galactose | cytosol | 5.1.3.3 | - | -
D-Galactose:NADP+ 1-oxidoreductase | NADPH + Dulcose → NADP + 3 H+ + Galactose | cytosol | 1.1.1.21 | - | -
sn-Glycero-3-phospho-1-inositol glycerophosphohydrolase | H2O + sn-glycero-3-Phospho-1-inositol → Glycerol-3-phosphate + L-Inositol | cytosol | 3.1.4.44, 3.1.4.46 | - | -
5-Methyltetrahyfrofolate:(acceptor) oxidoreductase | 5-10-Methylenetetrahydrofolate + FADH2 ⇌ FAD + 5-Methyltetrahydrofolate | cytosol | 1.5.1.20, 1.7.99.5 | - | -
Phenol sulfate sulfohydrolase | H2O + Arylsulfate → Sulfate + H+ + Phenol | cytosol | 3.1.6.1 | - | -
Sulfate adenyltransferase | H2O + ATP + GTP + Sulfate → Phosphate + PPi + GDP + APS | cytosol | 2.7.7.4 | - | -
APSPTi | APS + trdrd → AMP + Sulfite + trdox | cytosol | 1.8.4.10 | - | -
peptide-L-methionine:thioredoxin-disulfide S-oxidoreductase | H2O + trdox + Peptide-L-methionine ⇌ trdrd + Peptide-L-methionine (S)-S-oxide | cytosol | 1.8.4.11 | - | -
cysteine synthase (Thiosulfate) | H2S2O3 + O-Acetyl-L-serine + trdrd → Acetate + Sulfite + L-Cysteine + trdox | cytosol | 4.2.99.8, 2.5.1.47, 2.5.1.49 | - | -
O-Acetylhomoserine succinate-lyase (adding cysteine) | Selenocysteine + O-Acetylhomoserine ⇌ Acetate + H+ + Selenocystathionine | cytosol | 2.5.1.48 | - | -
Selenocystathionine Lysteine-lyase (deaminating) | H2O + Selenocystathionine ⇌ NH3 + 2-Oxobutyrate + Selenocysteine | cytosol | 4.4.1.1 | - | -
O-Succinyl-L-homoserine succinate-lyase (adding cysteine) | Succinate + Cystathionine ⇌ L-Cysteine + O-Succinyl-L-homoserine | cytosol | 2.5.1.48, 4.2.99.9 | - | -
L-methionine:thioredoxin-disulfide S-oxidoreductase | H2O + L-Methionine + trdox ⇌ trdrd + L-Methionine (S)-S-oxide | cytosol | 1.8.4.11, 1.8.4.13 | - | -
2'-Deoxyribonucleoside diphosphate:oxidized-thioredoxin | trdrd + Ribonucleoside diphosphate → H2O + 2'-Deoxyribonucleoside diphosphate + trdox | cytosol | 1.17.4.1 | - | -
2'-Deoxyribonucleoside triphosphate:oxydized-thioredoxin | Ribonucleoside triphosphate + trdrd → H2O + 2'-Deoxyribonucleoside triphosphate + trdox | cytosol | 1.17.4.2 | - | -
S-(5-deoxy-D-ribos-5-yl)-L-homocysteine homocysteine-lyase | H2O + S-Ribosylhomocysteine → D-Ribose + Homocysteine | cytosol | 4.4.1.21 | - | -
N-D-ribosylpurine ribohydrolase | H2O + Nebularine ⇌ D-Ribose + Purine | cytosol | 3.2.2.1 | - | -
Purine nucleoside:orthophosphate ribosyltransferase | Phosphate + H+ + Nebularine ⇌ Purine + Ribose 1-phosphate | cytosol | 2.4.2.1 | - | -
citrate hydro-lyase | Citrate ⇌ Isocitrate | cytosol | 4.2.1.3 | - | -
Lactose 6-phosphate galactohydrolase | H2O + Lactose-6-phosphate → Phosphate + H+ + LACT | cytosol | 3.2.1.23 | - | -
Lactose galactohydrolase | H2O + LACT → D-Glucose + Galactose | cytosol | 3.2.1.108, 3.2.1.23 | - | -
butanoate:NAD+ delta2-oxidoreductase | NADH + H+ + 2-Butenoate → NAD + Butyrate | cytosol | 1.3.1.31 | - | -
3-methyl-2-oxobutanoate:[dihydrolipoyllysine-residue | H+ + 3-Methyl-2-oxobutanoate + Lipoamide → CO2 + S-(2-Methylpropionyl)-dihydrolipoamide | cytosol | 1.2.4.4 | - | -
4-methyl-2-oxopentanoate:[dihydrolipoyllysine-residue | H+ + 4MOP + Lipoamide → CO2 + S-(3-Methylbutanoyl)-dihydrolipoamide | cytosol | 1.2.4.4 | - | -
Isomaltose 6-alpha-D-glucanohydrolase | H2O + Brachiose → 2 D-Glucose | cytosol | 3.2.1.10 | - | -
3beta-Hydroxyandrost-5-en-17-one:NADP+ 3-oxidoreductase | NADP + DHA ⇌ NADPH + H+ + Androstenedione | cytosol | 1.1.1.145, 5.3.3.1 | - | -
Pyrimidine-5'-nucleotide phosphoribo(deoxyribo)hydrolase | H2O + Pyrimidine 5'-nucleotide → 3 H+ + ribose-5-phosphate + Pyrimidine | cytosol | 3.2.2.10 | - | -
Pregnenolone:NADP+ 3-oxidoreductase | NADP + Pregnenolone ⇌ NADPH + H+ + Progesterone | cytosol | 1.1.1.145, 5.3.3.1 | - | -
ATP:streptomycin 3''-adenylyltransferase | ATP + Streptomycin → PPi + 3''-Adenylylstreptomycin | cytosol | 2.7.7.47 | - | -
Shikimate:NADP+ 5-oxidoreductase | NADPH + H+ + 5-Dehydroshikimate → NADP + Shikimate | cytosol | 1.1.1.25 | - | -
Testosterone delta5-delat4-isomerase | NADPH + H+ + Testosterone ⇌ NADP + Androstenediol | cytosol | 1.1.1.145, 5.3.3.1 | - | -
Lactaldehyde:NAD+ 1-oxidoreductase | NADH + H+ + 2-Oxopropanal → NAD + Lactaldehyde | cytosol | 1.1.1.21 | - | -
Propane-1,2-diol:NAD+ 1-oxidoreductase | NADPH + H+ + Lactaldehyde → NADP + 1,2-Propanediol | cytosol | 1.1.1.21 | - | -
3-Oxo-delta5-steroid delta5-delat4-isomerase | 3-Oxo-delta5-steroid ⇌ 3-Oxo-delta4-steroid | cytosol | 5.3.3.1 | - | -
2-Acyl-sn-glycero-3-phosphocholine acylhydrolase | H2O + 3-Lysolecithin → Carboxylic acid + H+ + Glycerophosphocholine | cytosol | 3.1.1.5 | - | -
(R)-10-Hydroxystearate 10-hydro-lyase | H2O + Oleate → (R)-10-Hydroxystearate | cytosol | 4.2.1.53 | - | -
Cortisol delta5-delat4-isomerase | NADPH + H+ + Cortisol ⇌ NADP + 11beta,17alpha,21-Trihydroxypregnenolone | cytosol | 1.1.1.145, 5.3.3.1 | - | -
D-O-Phosphoserine phosphohydrolase | H2O + D-O-Phosphoserine → Phosphate + H+ + D-Serine | cytosol | 3.1.3.3 | - | -
2-Propyn-1-al:NAD+ oxidoreductase | H2O + NAD + 2-Propyn-1-al → NADH + 2 H+ + Propynoate | cytosol | 1.2.1.3 | - | -
dTDPglucose 4-epimerase | dTDPglucose ⇌ dTDP-galactose | cytosol | 5.1.3.2 | - | -
2-Acetolactate methylmutase | 2-Oxo-3-hydroxyisovalerate → ALCTT | cytosol | 5.4.99.3, 1.1.1.86 | - | -
3'-Ribonucleotide phosphohydrolase | H2O + 3'-Ribonucleotide → Phosphate + H+ + Ribonucleoside | cytosol | 3.1.3.6 | - | -
(2R,3S)-2,3-dimethylmalate hydro-lyase (dimethylmaleate-forming) | (2R,3S)-2,3-Dimethylmalate ⇌ H2O + Dimethylmaleic acid | cytosol | 4.2.1.85 | - | -
3beta-Hydroxy-delta5-steroid:NAD+ 3-oxidoreductase | NADH + H+ + 3-Oxo-delta5-steroid → NAD + 3beta-Hydroxy-delta5-steroid | cytosol | 1.1.1.145 | - | -
17alpha-Hydroxypregnenolone:NADP+ 3-oxidoreductase | NADP + 17alpha-Hydroxypregnenolone ⇌ NADPH + H+ + 17alpha-Hydroxyprogesterone | cytosol | 1.1.1.145, 5.3.3.1 | - | -
Nucleoside-2',3'-cyclic-phosphate 3'-nucleotidohydrolase | H2O + 2',3'-Cyclic nucleotide → Nucleoside 3'-phosphate | cytosol | 3.1.4.16 | - | -
Galactosylglycerol galactohydrolase | H2O + Galactosylglycerol → Glycerol + Galactose | cytosol | 3.2.1.23 | - | -
(S,S)-Butane-2,3-diol:NAD+ oxidoreductase | NAD + (S,S)-2,3-Butanediol ⇌ NADH + H+ + (S)-Acetoin | cytosol | 1.1.1.76 | - | -
ATP:hygromycin-B 7''-O-phosphotransferase | ATP + Hygromycin B → ADP + 7''-O-Phosphohygromycin | cytosol | 2.7.1.119 | - | -
Digalactosylceramide galactohydrolase | H2O + Digalactosylceramide → Galactose + Cerebroside | cytosol | 3.2.1.22 | - | -
L-Glutaminyl-peptide gamma-gluramyltransferase (cyclizing) | H+ + L-Glutaminyl-peptide → NH3 + 5-Oxoprolyl-peptide | cytosol | 2.3.2.5 | - | -
N-Acetylmuramoyl-Ala amidohydrolase | H2O + N-Acetylmuramoyl-Ala ⇌ L-Alanine + N-Acetyl-D-muramoate | cytosol | 3.5.1.28 | - | -
N-Acetylmuramoyl-Ala amidohydrolase | H2O + N-Acetylmuramoyl-Ala ⇌ L-Alanine + N-Acetylmuramate | cytosol | 3.5.1.28 | - | -
21-Hydroxypregnenolone:NADP+ 3-oxidoreductase | NADP + 21-Hydroxypregnenolone ⇌ NADPH + H+ + DOC | cytosol | 1.1.1.145, 5.3.3.1 | - | -
Trihexosylceramide N-acetylhexosaminohydrolase | H2O + Globoside → N-Acetyl-D-chondrosamine + Trihexosylceramide | cytosol | 3.2.1.52 | - | -
3-Phospho-D-erythronate hydro-lyase | 3-Phospho-D-erythronate ⇌ H2O + Phosphoenol-4-deoxy-3-tetrulosonate | cytosol | 4.2.1.11 | - | -
(S)-3-Methyl-2-oxopentanoate:[dihydrolipoyllysine-residue | H+ + Lipoamide + 3MOP → CO2 + S-(2-Methylbutanoyl)-dihydrolipoamide | cytosol | 1.2.4.4 | - | -
(S)-4-Amino-5-oxopentanoate:NADP+ 5-oxidoreductase | NADP + Phosphate + L-Glutamate1-semialdehyde ⇌ NADPH + L-Glutamyl 1-phosphate | cytosol | 1.2.1.41 | - | -
Androstan-3alpha,17beta-diol:NAD+ oxidoreductase | NADH + H+ + Androstanolone → NAD + Androstan-3alpha,17beta-diol | cytosol | 1.1.1.53 | - | -
Glycodeoxycholate amidohydrolase | H2O + Glycodeoxycholate ⇌ Glycine + Deoxycholate | cytosol | 3.5.1.24 | - | -
Taurodeoxycholate amidohydrolase | H2O + Taurodeoxycholate ⇌ Taurine + Deoxycholate | cytosol | 3.5.1.24 | - | -
1-(1-Alkenyl)-sn-glycero-3-phosphocholine acylhydrolase | H2O + 1-Alkenylglycerophosphocholine → H+ + Glycerophosphocholine + Alkenate | cytosol | 3.1.1.5 | - | -
UDPgalactose:beta-D-galactosyl-1,4-N-acetyl-D-glucosamine | UDP-galactose + N-Acetyllactosamine ⇌ UDP + alpha-D-Galactosyl-1,3-beta-D-galactosyl-1,4-N-acetyl-D-glucosamine | cytosol | 2.4.1.87 | - | -
UDPgalactose:beta-D-galactosyl-beta-1,4-N-acetyl-D-glucosaminyl- | UDP-galactose + beta-D-Galactosyl-beta-1,4-N-acetyl-D-glucosaminylglycopeptide ⇌ UDP + alpha-D-Galactosyl-1,3-D-galactosylbeta-1,4-N-acetyglucosaminyl- glycopeptide | cytosol | 2.4.1.87 | - | -
16alpha-Hydroxyandrost-4-ene-3,17-dione delta5-delat4-isomerase | NADPH + H+ + 4-Androsten-16alpha-ol-3,17-dione ⇌ NADP + 16alpha-Hydroxydehydroepiandrosterone | cytosol | 1.1.1.145, 5.3.3.1 | - | -
ATP:L-methione S-adenosyltransferase | H2O + ATP + Selenomethionine ⇌ Phosphate + PPi + Se-Adenosylselenomethionine | cytosol | 2.5.1.6 | - | -
dTDP-6-deoxy-L-mannose:NADP+ 4-oxidoreductase | NADPH + H+ + GDP-4-oxo-L-rhamnose → NADP + GDP-L-rhamnose | cytosol | 1.1.1.133 | - | -
rxn03282 | NAD + 5beta-Cholestane-3alpha,7alpha,26-triol ⇌ NADH + H+ + 3alpha,7alpha-Dihydroxy-5beta-cholestan-26-al | cytosol | 1.1.1.1 | - | -
3alpha,7alpha-Dihydroxy-5beta-cholestan-26-al:NAD+ oxidoreductase | H2O + NAD + 3alpha,7alpha-Dihydroxy-5beta-cholestan-26-al → NADH + 2 H+ + 3alpha,7alpha-Dihydroxy-5beta-cholestanate | cytosol | 1.2.1.3 | - | -
11-Deoxycortisol delta5-delat4-isomerase | NADPH + H+ + Cortodoxone ⇌ NADP + 17alpha,21-Dihydroxypregnenolone | cytosol | 1.1.1.145, 5.3.3.1 | - | -
ATP:adenylylsulfate 3'-phosphotransferase | ATP + Adenylylselenate ⇌ ADP + H+ + 3'-Phosphoadenylylselenate | cytosol | 2.7.1.25 | - | -
Se-Adenosylselenohomocysteine hydrolase | H2O + Se-Adenosylselenohomocysteine ⇌ Adenosine + Selenohomocysteine | cytosol | 3.3.1.1 | - | -
Bilirubin beta-diglucuronide glucuronosohydrolase | 2 H2O + 4 H+ + Bilirubin-bisglucuronoside → 2 Glucuronate + D-Urobilinogen | cytosol | 3.2.1.31 | - | -
Bilirubin beta-diglucuronide glucuronosohydrolase | 2 H2O + 6 H+ + Bilirubin-bisglucuronoside + Donor ⇌ 2 Glucuronate + D-Urobilinogen + Oxidized donor | cytosol | 1.-.-.-, 3.2.1.31 | - | -
Undecaprenyl-diphospho-N-acetylmuramoyl-(N-acetylglucosamine)- | ATP + NH3 + Undecaprenyl-diphospho-N-acetylmuramoyl--N-acetylglucosamine-L-ala-D-glu-meso-2-6-diaminopimeloyl-D-ala-D-ala → ADP + Phosphate + H+ + Undecaprenyl-diphospho-N-acetylmuramoyl-(N-acetylglucosamine)-L-alanyl-D-glutaminyl-meso-2,6-diaminopimeloyl-D-alanyl-D-alanine | cytosol | 6.3.1.2 | - | -
Gal-beta1->3GalNAc-beta1->4Gal-beta1->4Glc-beta1->1'Cer | H2O + GA1 → Galactose + GA2 | cytosol | 3.2.1.23 | - | -
beta-D-Galactosyl-1,4-beta-D-glucosylceramide | H2O + GA2 → N-Acetyl-D-chondrosamine + LacCer | cytosol | 3.2.1.52 | - | -
Acylneuraminyl hydrolase | H2O + GQ1 → Neu5Ac + GT1b | cytosol | 3.2.1.18 | - | -
rxn03467 | H2O + GT1b → Neu5Ac + GD1b | cytosol | 3.2.1.18 | - | -
rxn03548 | trans-3-Chloro-2-propene-1-ol → 2 H+ + 3-Chloroallyl aldehyde | cytosol | 1.1.1.1 | - | -
ADPglucose:sn-glycerol-3-phosphate 2-beta-D-glucosyltransferase | H2O + 3-Chloroallyl aldehyde → 3 H+ + cis-3-Chloroacrylic acid | cytosol | 1.2.1.3 | - | -
rxn03549 | cis-3-Chloro-2-propene-1-ol → 2 H+ + 3-Chloroallyl aldehyde | cytosol | 1.1.1.1 | - | -
2-Hydroxy-5-methyl-cis,cis-muconic semialdehyde formylhydrolase | H2O + 2-Hydroxy-5-methyl-cis,cis-muconic semialdehyde → Formate + H+ + 2-Oxohex-trans-4-enoate | cytosol | 3.7.1.9 | - | -
Formyl-L-methionyl peptide amidohydrolase | H2O + Formyl-L-methionyl peptide ⇌ Formate + H+ + Methionyl peptide | cytosol | 3.5.1.88 | - | -
beta-D-Galactopyranosyl-(13)-N-acetyl-D-hexosamine:phosphate | Phosphate + H+ + Lacto-N-biose ⇌ N-Acetyl-D-glucosamine + D-Galactose 1-phosphate | cytosol | 2.4.1.211 | - | -
D-galactose 1-phosphatase | H2O + D-Galactose 1-phosphate → Phosphate + H+ + Galactose | cytosol | 3.1.3.10 | - | -
trans-hexaprenyltranstransferase | Isopentenyldiphosphate + all-trans-Hexaprenyl diphosphate → PPi + all-trans-Heptaprenyl diphosphate | cytosol | 2.5.1.30 | - | -
rxn12008 | Isopentenyldiphosphate + all-trans-Heptaprenyl diphosphate → PPi + Farnesylfarnesylgeraniol | cytosol | 2.5.1.- | - | -
(E)-octaprenyl-diphosphate:isopentenyl-diphosphate | Isopentenyldiphosphate + Farnesylfarnesylgeraniol → PPi + Solanesyl diphosphate | cytosol | 2.5.1.11 | - | -
(E)-nonaprenyl-diphosphate:isopentenyl-diphosphatenonaprenyltranstransferase | Isopentenyldiphosphate + Solanesyl diphosphate → PPi + all trans Decaprenyl diphosphate | cytosol | 2.5.1.- | - | -
di-trans,poly-cis-decaprenyl-diphosphate:isopentenyl-diphosphate | Isopentenyldiphosphate + all trans Decaprenyl diphosphate → PPi + Bactoprenyl diphosphate | cytosol | 2.5.1.31 | - | -
murein polymerizing transglycosylase 2 (three linked units) | Undecaprenyl-diphospho-N-acetylmuramoyl--N-acetylglucosamine-L-ala-D-glu-meso-2-6-diaminopimeloyl-D-ala-D-ala + two linked disacharide pentapeptide murein units (uncrosslinked, middle of chain) ⇌ Bactoprenyl diphosphate + three linked disacharide pentapeptide murein units (uncrosslinked, middle of chain) | cytosol | - | - | -
murein crosslinking transpeptidase 1A:(A2pm->D-ala) (periplasm) | three linked disacharide pentapeptide murein units (uncrosslinked, middle of chain) ⇌ 2 D-Alanine + three disacharide linked murein units (pentapeptide crosslinked tetrapeptide (A2pm->D-ala) tetrapeptide corsslinked tetrapeptide (A2pm->D-ala)) (middle of chain) | cytosol | - | - | -
murein D,D-carboxypeptidase (murein5px4p) (periplasm) | H2O + two disacharide linked murein units, pentapeptide crosslinked tetrapeptide (A2pm->D-ala) (middle of chain) ⇌ D-Alanine + two disacharide linked murein units, tetrapeptide corsslinked tetrapeptide (A2pm->D-ala) (middle of chain) | cytosol | 3.4.16.4 | - | -
murein D,D-carboxypeptidase (murein5px4px4p) (periplasm) | H2O + three disacharide linked murein units (pentapeptide crosslinked tetrapeptide (A2pm->D-ala) tetrapeptide corsslinked tetrapeptide (A2pm->D-ala)) (middle of chain) ⇌ D-Alanine + three disacharide linked murein units (tetrapeptide crosslinked tetrapeptide (A2pm->D-ala) & tetrapeptide corsslinked tetrapeptide (A2pm->D-ala)) (middle of chain) | cytosol | 3.4.16.4 | - | -
murein D,D-carboxypeptidase (murein5p5p) (periplasm) | H2O + two linked disacharide pentapeptide murein units (uncrosslinked, middle of chain) ⇌ D-Alanine + two linked disacharide pentapeptide and tetrapeptide murein units (uncrosslinked, middle of chain) | cytosol | 3.4.16.4 | - | -
murein D,D-carboxypeptidase (murein5p4p) (periplasm) | H2O + two linked disacharide pentapeptide and tetrapeptide murein units (uncrosslinked, middle of chain) ⇌ D-Alanine + two linked disacharide tetrapeptide murein units (uncrosslinked, middle of chain) | cytosol | 3.4.16.4 | - | -
murein D,D-carboxypeptidase (murein5p3p) (periplasm) | H2O + two linked disacharide pentapeptide and tripeptide murein units (uncrosslinked, middle of chain) ⇌ D-Alanine + two linked disacharide tetrapeptide and tripeptide murein units (uncrosslinked, middle of chain) | cytosol | 3.4.16.4 | - | -
murein L,D-carboxypeptidase (murein4p4p) (periplasm) | H2O + two linked disacharide tetrapeptide murein units (uncrosslinked, middle of chain) ⇌ D-Alanine + two linked disacharide tetrapeptide and tripeptide murein units (uncrosslinked, middle of chain) | cytosol | 3.4.17.13 | - | -
murein L,D-carboxypeptidase (murein4p3p) (periplasm) | H2O + two linked disacharide tetrapeptide and tripeptide murein units (uncrosslinked, middle of chain) ⇌ D-Alanine + two linked disacharide tripeptide murein units (uncrosslinked, middle of chain) | cytosol | 3.4.17.13 | - | -
murein D,D-endopeptidase (murein5px4p) (periplasm) | H2O + two disacharide linked murein units, pentapeptide crosslinked tetrapeptide (A2pm->D-ala) (middle of chain) ⇌ two linked disacharide pentapeptide and tetrapeptide murein units (uncrosslinked, middle of chain) | cytosol | - | - | -
ATP:5-dehydro-2-deoxy-D-gluconate 6-phosphotransferase | ATP + DKH ⇌ ADP + DKHP | cytosol | 2.7.1.92 | - | -
(R)-2-Hydroxyacid:NADP+ oxidoreductase | NADP + (S)-3-Sulfolactate ⇌ NADPH + H+ + 3-Sulfopyruvate | cytosol | 1.1.1.272 | - | -
N,N-dimethyl-1,4-phenylenediamine, aniline:NADP+ oxidoreductase | NADPH + 3 H+ + Methyl yellow → NADP + Aniline + p-Amino-N,N-dimethylaniline | cytosol | 1.7.1.6 | - | -
rxn04866 | NADPH + H+ + GDP-4-keto-6-L-deoxygalactose → NADP + GDP-L-fucose | cytosol | 1.1.1.271 | - | -
GDP-L-fucose:beta-D-galactosyl-N-acetyl-D-glucosaminyl-R | GDP-L-fucose + 1,3-beta-D-Galactosyl-N-acetyl-D-glucosaminyl-R ⇌ GDP + 1,3-beta-D-Galactosyl-(alpha-1,4-L-fucosyl)-N-acetyl-D-glucosaminyl- R | cytosol | 2.4.1.65 | - | -
GDP-L-fucose:1,4-beta-D-galactosyl-N-acetyl-D-glucosaminyl-R | GDP-L-fucose + 1,4-beta-Galactosyl-N-acetyl-D-glucosaminyl-R ⇌ GDP + 1,4-beta-D-Galactosyl-(alpha-1,3-L-fucosyl)-N-acetyl-D-glucosaminyl- R | cytosol | 2.4.1.152 | - | -
GDP-L-fucose:beta-D-galactosyl-R 2-fucosyltransferase | GDP-L-fucose + beta-D-Galactosyl-R ⇌ GDP + alpha-L-Fucosyl-1,2-beta-D-galactosyl-R | cytosol | 2.4.1.69 | - | -
L-iditol:NAD+ 2-oxidoreductase | NADH + H+ + L-Sorbose → NAD + L-Iditol | cytosol | 1.1.1.14 | - | -
CoA:NADP+ oxidoreductase | NADPH + H+ + CoA-disulfide → NADP + 2 CoA | cytosol | 1.8.1.14 | - | -
5'-ribonucleotide phosphohydrolase | H2O + 5'-Ribonucleotide → Phosphate + H+ + Ribonucleoside | cytosol | 3.1.3.5 | - | -
FACOAL140(ISO) | ATP + CoA + H+ + fa1 → PPi + AMP + fa1coa | cytosol | 6.2.1.3 | - | -
FACOAL150(anteiso) | ATP + CoA + H+ + fa4 → PPi + AMP + fa4coa | cytosol | 6.2.1.3 | - | -
FACOAL150(ISO) | ATP + CoA + H+ + fa3 → PPi + AMP + fa3coa | cytosol | 6.2.1.3 | - | -
FACOAL160(ISO) | ATP + CoA + H+ + fa6 → PPi + AMP + fa6coa | cytosol | 6.2.1.3 | - | -
FACOAL170(anteiso) | ATP + CoA + H+ + fa12 → PPi + AMP + fa12coa | cytosol | 6.2.1.3 | - | -
FACOAL170(ISO) | ATP + CoA + H+ + fa11 → PPi + AMP + fa11coa | cytosol | 6.2.1.3 | - | -
Chloride:hydrogen-peroxide oxidoreductase | H2O2 + 2 Cl- + 2 RH ⇌ 2 H2O + 2 RCl | cytosol | 1.11.1.10 | - | -
Dinucleotide nucleotidohydrolase | H2O + Dinucleotide → 2 Mononucleotide | cytosol | 3.6.1.9 | - | -
rxn05778 | NADH + NH3 + 2-Oxo acid → H2O + NAD + alpha-Amino acid | cytosol | 1.4.1.1, 1.4.1.2, 1.4.1.3, 1.4.1.4, 1.4.1.5, 1.4.1.7, 1.4.1.8, 1.4.1.9, 1.4.1.10, 1.4.1.12, 1.4.1.15, 1.4.1.19, 1.4.1.20 | - | -
rxn05779 | NADPH + NH3 + 2-Oxo acid → H2O + NADP + alpha-Amino acid | cytosol | 1.4.1.1, 1.4.1.2, 1.4.1.3, 1.4.1.4, 1.4.1.5, 1.4.1.7, 1.4.1.8, 1.4.1.9, 1.4.1.10, 1.4.1.12, 1.4.1.15, 1.4.1.19, 1.4.1.20 | - | -
Aldehyde:NAD+ oxidoreductase | H2O + NAD + RCHO → NADH + Carboxylic acid + 2 H+ | cytosol | 1.2.1.3 | - | -
Acyl phosphate phosphohydrolase | H2O + Acyl phosphate → Phosphate + Carboxylic acid + 2 H+ | cytosol | 3.6.1.7 | - | -
Secondary_alcohol:NAD+ oxidoreductase | NADH + H+ + Ketone → NAD + Secondary alcohol | cytosol | 1.1.1.1 | - | -
primary_alcohol:NADP+ oxidoreductase | NADPH + H+ + RCHO → NADP + 1-Alcohol | cytosol | 1.1.1.2, 1.1.1.71 | - | -
1-Haloalkane halidohydrolase | H2O + 1-Haloalkane ⇌ H+ + 1-Alcohol + Halide | cytosol | 3.8.1.5 | - | -
(S)-2-haloacid halidohydrolase | H2O + (S)-2-Haloacid ⇌ 2 H+ + Halide + (R)-2-Hydroxyacid | cytosol | 3.8.1.2, 3.8.1.10 | - | -
Orthophosphoric-monoester phosphohydrolase (alkaline optimum) | H2O + Phosphate monoester → Phosphate + Alcohol + H+ | cytosol | 3.1.3.1, 3.1.3.2 | - | -
L-Histidinal:NAD+ oxidoreductase | 2 NADH + H+ + L-Histidine → H2O + 2 NAD + L-Histidinal | cytosol | 1.1.1.23 | - | -
2-Lysophosphatidylcholine acylhydrolase | 2 H2O + Lecithin → 2 Carboxylic acid + 2 H+ + Glycerophosphocholine | cytosol | 3.1.1.5 | - | -
triacylglycerol acylhydrolase | H2O + Triglyceride → Carboxylic acid + H+ + 1,2-Diacyl-sn-glycerol | cytosol | 3.1.1.3, 3.1.1.34, 3.1.1.79 | - | -
1,2-Diacyl-sn-glycerol acylhydrolase | H2O + 1,2-Diacyl-sn-glycerol → Carboxylic acid + H+ + 2-Glyceride | cytosol | 3.1.1.3 | - | -
acyl-[acyl-carrier-protein]:NAD+ oxidoreductase | NADH + H+ + trans-2,3-Dehydroacyl-[acyl-carrier protein] → NAD + Acyl-[acyl-carrier protein] | cytosol | 1.3.1.9 | - | -
4-methyl-2-oxopentanoate:[dihydrolipoyllysine-residue | H+ + 4MOP + Lipoamide → CO2 + S-(3-Methylbutanoyl)-dihydrolipoamide-E | cytosol | 1.2.4.4 | - | -
NADH:ubiquinone oxidoreductase | NADH + H+ + Q → NAD + QH2 | cytosol | 1.6.5.3 | - | -
UDPgalactose:beta-D-galactosyl-1,4-N-acetyl-D-glucosaminide | UDP-galactose + beta-D-Galactosyl-1,4-N-acetyl-D-glucosaminyl-R ⇌ UDP + alpha-D-Galactosyl-1,3-beta-D-galactosyl-1,4-N-acetyl-D- glucosaminyl-R | cytosol | 2.4.1.87 | - | -
rxn06285 | S-Adenosyl-L-methionine + DNA adenine → S-Adenosyl-homocysteine + H+ + DNA 6-methylaminopurine | cytosol | 2.1.1.72 | - | -
tRNA-uridine uracilmutase | tRNA uridine → tRNA pseudouridine | cytosol | 5.4.99.12 | - | -
alpha-L-fucoside fucohydrolase | H2O + alpha-L-Fucoside → Alcohol + L-Fucose | cytosol | 3.2.1.51 | - | -
(3R)-3-Hydroxyacyl-CoA hydro-lyase | (R)-3-Hydroxyacyl-CoA ⇌ H2O + cis-2,3-Dehydroacyl-CoA | cytosol | 4.2.1.17 | - | -
rxn06394 | H2O + GM3 → Neu5Ac + LacCer | cytosol | 3.2.1.18 | - | -
tRNA-guanine:queuine tRNA-ribosyltransferase | Base Q + tRNA guanine → H+ + Guanine + tRNA queuine | cytosol | 2.4.2.29 | - | -
UDPglucose:poly(glycerol-phosphate) alpha-D-glucosyltransferase | UDP-glucose + (Glycerophosphate)n ⇌ UDP + alpha-D-Glucosylpoly(glycerol phosphate) | cytosol | 2.4.1.52 | - | -
S-(2-Hydroxyacyl)glutathione hydrolase | H2O + S-(2-Hydroxyacyl)glutathione → GSH + 2-Hydroxy carboxylate | cytosol | 3.1.2.6 | - | -
arsenate reductase | 2 GSH + 2 H+ + Arsenate ⇌ H2O + Oxidized glutathione + Arsenite | cytosol | 1.20.4.1 | - | -
(S)-3-Methyl-2-oxopentanoate:[dihydrolipoyllysine-residue | H+ + Lipoamide + 3MOP → CO2 + S-(2-Methylbutanoyl)-dihydrolipoamide-E | cytosol | 1.2.4.4 | - | -
Aminoacyl-tRNA aminoacylhydrolase | H2O + N-Substituted aminoacyl-tRNA → H+ + tRNA + N-Substituted amino acid | cytosol | 3.1.1.29 | - | -
biotin-carboxyl-carrier-protein:carbon-dioxide ligase (ADP-forming) | ATP + H2CO3 + Holo-[carboxylase] ⇌ ADP + Phosphate + H+ + Carboxybiotin-carboxyl-carrier protein | cytosol | 6.3.4.14 | - | -
Digalactosyl-diacylglycerol galactohydrolase | H2O + DGDG → Galactose + MGDG | cytosol | 3.2.1.22 | - | -
UDP-N-acetyl-D-glucosamine:N-acetyl-D-glucosaminyl diphosphodolichol | UDP-N-acetylglucosamine + N-Acetyl-D-glucosaminyldiphosphodolichol ⇌ UDP + Chitobiosyldiphosphodolichol | cytosol | 2.4.1.141 | - | -
Biotin:apo-[acetyl-CoA:carbondioxide ligase (ADP-forming)] ligase | ATP + H+ + BIOT + Apo-[acetyl-CoA carboxylase] → PPi + AMP + Holo-[acetyl-CoA carboxylase] | cytosol | 6.3.4.15 | - | -
rxn06760 | H2O + GD1a → Neu5Ac + GM1 | cytosol | 3.2.1.18 | - | -
D-Galactosyl-N-acetyl-D-galactosaminyl-(N-acetylneuraminyl)-D- | H2O + GM1 → Galactose + GM2 | cytosol | 3.2.1.23 | - | -
rxn06752 | H2O + GM2 → Neu5Ac + GA2 | cytosol | 3.2.1.18 | - | -
Formate acetyltransferase-glycine | S-Adenosyl-L-methionine + Dihydroflavodoxin + [Formate C-acetyltransferase]-glycine ⇌ L-Methionine + 5'-Deoxyadenosine + Flavodoxin semiquinone + [Formate C-acetyltransferase]-glycin-2-yl radical | cytosol | 1.97.1.4 | - | -
Cyanoglycoside glucohydrolase | H2O + Cyanoglycoside → D-Glucose + Cyanohydrin | cytosol | 3.2.1.21 | - | -
UDP-glucose:1,2-diacyl-3-O-(alpha-D-glucopyranosyl)-sn-glycerol | UDP-glucose + 1,2-Diacyl-3-O-(alpha-D-glucopyranosyl)-sn-glycerol ⇌ UDP + Glcalpha1->2Glcalpha1->3acyl2Gro | cytosol | 2.4.1.208 | - | -
rxn06889 | cis-3-Chloro-2-propene-1-ol → 2 H+ + cis-3-Chloroallyl aldehyde | cytosol | 1.1.1.1 | - | -
rubredoxin:superoxide oxidoreductase | 2 H+ + O2- + Reduced rubredoxin ⇌ H2O2 + Oxidized rubredoxin | cytosol | 1.15.1.2 | - | -
rxn07056 | H2O + Amide → NH3 + Carboxylic acid | cytosol | 3.5.1.1, 3.5.1.2, 3.5.1.3, 3.5.1.4, 3.5.1.5, 3.5.1.6, 3.5.1.12, 3.5.1.19, 3.5.1.20, 3.5.1.29, 3.5.1.30, 3.5.1.35, 3.5.1.38, 3.5.1.42, 3.5.1.43, 3.5.1.44 | - | -
UDP-N-acetyl-D-glucosamine:beta-D-mannosyl-glycoprotein | UDP-N-acetylglucosamine + beta-D-Mannosyl-R ⇌ UDP + 4-(N-Acetyl-beta-D-glucosaminyl)-beta-D-mannosyl-R | cytosol | 2.4.1.144 | - | -
NADH:quinone oxidoreductase | NADH + H+ + Chinone → NAD + Quinol | cytosol | 1.6.5.2 | - | -
rxn07846 | 2 GTP ⇌ 2 PPi + cdiGMP | cytosol | 4.6.1.- | - | -
cyclic bis(3->5')diguanylate 3-guanylylhydrolase | H2O + cdiGMP ⇌ 5'-Phosphoguanylyl(3'->5')guanosine | cytosol | 3.1.4.52 | - | -
3-oxoacyl-[acyl-carrier-protein] reductase (n-C12:1) | NADPH + H+ + 3-oxo-cis-dodec-5-enoyl-[acyl-carrier protein] → NADP + (R)-3-hydroxy-cis-dodec-5-enoyl-[acyl-carrier protein] | cytosol | 1.1.1.100 | - | -
3-oxoacyl-[acyl-carrier-protein] reductase (n-C14:1) | NADPH + H+ + 3-oxo-cis-myristol-7-eoyl-[acyl-carrier protein] → NADP + (R)-3-hydroxy-cis-myristol-7-eoyl-[acyl-carrier protein] | cytosol | 1.1.1.100 | - | -
3-oxoacyl-[acyl-carrier-protein] reductase (n-C16:1) | NADPH + H+ + 3-oxo-cis-palm-9-eoyl-[acyl-carrier protein] → NADP + (R)-3-hydroxy-cis-palm-9-eoyl-[acyl-carrier protein] | cytosol | 1.1.1.100 | - | -